# Ralstonia solanacearum MolK2

Carbohydrate-active enzymes of this genome, by CAZy family (locus or protein name [GenBank protein]).
Taxonomy ID: 564065
Lineage: cellular organisms; Bacteria; Pseudomonadati; Pseudomonadota; Betaproteobacteria; Burkholderiales; Burkholderiaceae; Ralstonia; Ralstonia solanacearum species complex; Ralstonia solanacearum
Glycoside Hydrolases (GH) in 39 proteins; GlycosylTransferases (GT) in 32 proteins; Polysaccharide Lyases (PL) in 1 proteins; Carbohydrate Esterases (CE) in 3 proteins; Carbohydrate-Binding Modules (CBM) in 5 proteins

GH3
  RSMK00040 [CAQ37406.1]
  RSMK04538 (fragment) [CAQ57077.1]
  RSMK04536 (fragment) [CAQ57078.1]
GH5
  RSMK04959 (EgL) [CAQ18117.1]
GH6
  RSMK02634 [CAQ36487.1]
GH13
  RSMK04879 [CAQ18050.1]
  RSMK04885 (partial) [CAQ18053.1]
  RSMK04895 [CAQ18058.1]
GH15
  RSMK00725 [CAQ35617.1]
GH18
  RSMK04828 [CAQ18005.1]
GH23
  RSMK03845 [CAQ56429.1]
  RSMK01694 [CAQ17222.1]
  RSMK01165 [CAQ35847.1]
  RSMK00130 [CAQ37513.1]
  RSMK04601 [CAQ57019.1]
GH23+CBM50
  RSMK01378 [CAQ36157.1]
GH24
  RSMK00246 (probable fragment) [CAQ37593.1]
GH28
  RSMK00836 (PehB) [CAQ35716.1]
  RSMK02881 (PehC) [CAQ36734.1]
  RSMK02990 (PglA) [CAQ36787.1]
GH31
  RSMK00055 [CAQ37393.1]
GH32
  RSMK03104 [CAQ36946.1]
GH33
  RSMK03412 [CAQ37102.1]
GH37
  RSMK05596 [CAQ18698.1]
GH73
  RSMK04769 [CAQ57209.1]
GH77
  RSMK04889 (MalQ) [CAQ18055.1]
GH88
  RSMK03092 [CAQ36826.1]
GH102
  RSMK02022 [CAQ17504.1]
GH103
  RSMK03209 [CAQ36996.1]
  RSMK00284 [CAQ37557.1]
GH104
  RSMK01628 [CAQ36282.1]
GHnc
  RSMK05409 [CAQ18531.1]
  RSMK02044 [CAQ17525.1]
  RSMK02874 [CAQ36742.1]
  RSMK05407 [CAQ18529.1]
GHnc+GH13
  RSMK04878 [CAQ18049.1]
GT1
  RSMK01960 [CAQ17379.1]
GT2
  RSMK04650 [CAQ57148.1]
  RSMK00522 (PmrF) [CAQ35437.1]
  RSMK04427 [CAQ56997.1]
  RSMK04118 [CAQ56731.1]
  RSMK01252 [CAQ35935.1]
  RSMK02058 (OpgH) [CAQ17538.1]
  RSMK04471 (PmrF) [CAQ56954.1]
  RSMK04429 (RfbF) [CAQ56995.1]
  RSMK01251 [CAQ35936.1]
  RSMK01253 [CAQ35934.1]
  RSMK04747 [CAQ57229.1]
GT4
  RSMK03069 [CAQ36848.1]
  RSMK01146 [CAQ35866.1]
  RSMK01345 [CAQ36019.1]
GT5
  RSMK04877 [CAQ18048.1]
GT9
  RSMK04423 [CAQ57001.1]
  RSMK02742 [CAQ36547.1]
  RSMK04358 [CAQ56881.1]
GT19
  RSMK00626 (LpxB) [CAQ35529.1]
GT20
  RSMK03214 [CAQ36991.1]
  RSMK02808 [CAQ36639.1]
GT28
  RSMK01724 (MurG) (fragment) [CAQ17249.1]
  RSMK01725 (MurG) (fragment) [CAQ17250.1]
GT30
  RSMK04422 (KdtA) [CAQ57002.1]
GT32
  RSMK04746 [CAQ57230.1]
GT41
  RSMK04657 [CAQ57141.1]
GT51
  RSMK01844 (MtgA) [CAQ17299.1]
  RSMK02136 [CAQ17606.1]
GT83
  RSMK00525 (PmrK) [CAQ35440.1]
  RSMK03310 [CAQ37045.1]
GTnc
  RSMK00752 [CAQ35641.1]
PL3
  RSMK01843 (PopW) [CAQ17300.1]
CE4
  RSMK01193 [CAQ35988.1]
CE8
  RSMK03579 (PmE) [CAQ37276.1]
CE11
  RSMK01716 [CAQ17242.1]
CBM32
  RSMK04821 [CAQ17999.1]
CBM48+GH13
  RSMK04882 [CAQ18052.1]
  RSMK04888 [CAQ18054.1]
CBM63
  RSMK04675 [CAQ57124.1]